Peptidoglycan biosynthesis in Rhizobium aethiopicum

Class: Cell wall biogenesis. Proteins placed by automatic annotation (unreviewed entries).

Member: D-alanine--D-alanine ligase (EC 6.3.2.4). Genes: ddl (GGD53_003625, A0A7W6Q9Q7)
  2 D-alanine + ATP = D-alanyl-D-alanine + ADP + phosphate + H(+) [RHEA:11224]
Member: UDP-N-acetylmuramate dehydrogenase (EC 1.3.1.98). Genes: murB (GGD53_004873, A0A7W6QBX4)
  UDP-N-acetyl-alpha-D-muramate + NADP(+) = UDP-N-acetyl-3-O-(1-carboxyvinyl)-alpha-D-glucosamine + NADPH + H(+) [RHEA:12248]
Member: glutamate racemase (EC 5.1.1.3). Genes: murI (GGD53_005223, A0A7W6QCI9)
  L-glutamate = D-glutamate [RHEA:12813]
Member: UDP-N-acetylmuramoyl-L-alanine--D-glutamate ligase (EC 6.3.2.9). Genes: murD (GGD53_004877, A0A7W6VR76)
  UDP-N-acetyl-alpha-D-muramoyl-L-alanine + D-glutamate + ATP = UDP-N-acetyl-alpha-D-muramoyl-L-alanyl-D-glutamate + ADP + phosphate + H(+) [RHEA:16429]
Member: UDP-N-acetylglucosamine 1-carboxyvinyltransferase (EC 2.5.1.7). Genes: murA (GGD53_002997, A0A7W6MJ12)
  phosphoenolpyruvate + UDP-N-acetyl-alpha-D-glucosamine = UDP-N-acetyl-3-O-(1-carboxyvinyl)-alpha-D-glucosamine + phosphate [RHEA:18681]
Member: UDP-N-acetylmuramate--L-alanine ligase (EC 6.3.2.8). Genes: murC (GGD53_004874, A0A7W6QBX3)
  UDP-N-acetyl-alpha-D-muramate + L-alanine + ATP = UDP-N-acetyl-alpha-D-muramoyl-L-alanine + ADP + phosphate + H(+) [RHEA:23372]
Member: UDP-N-acetylmuramoyl-L-alanyl-D-glutamate--2,6-diaminopimelate ligase (EC 6.3.2.13). Genes: murE (GGD53_004880, A0A7W6VRI9)
  UDP-N-acetyl-alpha-D-muramoyl-L-alanyl-D-glutamate + meso-2,6-diaminopimelate + ATP = UDP-N-acetyl-alpha-D-muramoyl-L-alanyl-gamma-D-glutamyl-meso-2,6-diaminopimelate + ADP + phosphate + H(+) [RHEA:23676]
Member: peptidoglycan glycosyltransferase (EC 2.4.99.28). Genes: GGD53_000279 (A0A7W6MCF6), mtgA (GGD53_001307, A0A7W6MEB3), GGD53_003983 (A0A7W6MJE4), GGD53_004139 (A0A7W6Q935), GGD53_004302 (A0A7W6QAT1), GGD53_005152 (A0A7W6QCD7)
  [GlcNAc-(1->4)-Mur2Ac(oyl-L-Ala-gamma-D-Glu-L-Lys-D-Ala-D-Ala)](n)-di-trans,octa-cis-undecaprenyl diphosphate + beta-D-GlcNAc-(1->4)-Mur2Ac(oyl-L-Ala-gamma-D-Glu-L-Lys-D-Ala-D-Ala)-di-trans,octa-cis-undecaprenyl diphosphate = [GlcNAc-(1->4)-Mur2Ac(oyl-L-Ala-gamma-D-Glu-L-Lys-D-Ala-D-Ala)](n+1)-di-trans,octa-cis-undecaprenyl diphosphate + di-trans,octa-cis-undecaprenyl diphosphate + H(+) [RHEA:23708]
Member: UDP-N-acetylmuramoyl-tripeptide--D-alanyl-D-alanine ligase (EC 6.3.2.10). Genes: murF (GGD53_004879, A0A7W6VRD7)
  D-alanyl-D-alanine + UDP-N-acetyl-alpha-D-muramoyl-L-alanyl-gamma-D-glutamyl-meso-2,6-diaminopimelate + ATP = UDP-N-acetyl-alpha-D-muramoyl-L-alanyl-gamma-D-glutamyl-meso-2,6-diaminopimeloyl-D-alanyl-D-alanine + ADP + phosphate + H(+) [RHEA:28374]
Member: phospho-N-acetylmuramoyl-pentapeptide-transferase (EC 2.7.8.13). Genes: mraY (GGD53_004878, A0A7W6VR93)
  UDP-N-acetyl-alpha-D-muramoyl-L-alanyl-gamma-D-glutamyl-meso-2,6-diaminopimeloyl-D-alanyl-D-alanine + di-trans,octa-cis-undecaprenyl phosphate = di-trans,octa-cis-undecaprenyl diphospho-N-acetyl-alpha-D-muramoyl-L-alanyl-D-glutamyl-meso-2,6-diaminopimeloyl-D-alanyl-D-alanine + UMP [RHEA:28386]
Member: undecaprenyldiphospho-muramoylpentapeptide beta-N-acetylglucosaminyltransferase (EC 2.4.1.227). Genes: murG (GGD53_004875, A0A7W6QBX5)
  di-trans,octa-cis-undecaprenyl diphospho-N-acetyl-alpha-D-muramoyl-L-alanyl-D-glutamyl-meso-2,6-diaminopimeloyl-D-alanyl-D-alanine + UDP-N-acetyl-alpha-D-glucosamine = di-trans,octa-cis-undecaprenyl diphospho-[N-acetyl-alpha-D-glucosaminyl-(1->4)]-N-acetyl-alpha-D-muramoyl-L-alanyl-D-glutamyl-meso-2,6-diaminopimeloyl-D-alanyl-D-alanine + UDP + H(+) [RHEA:31227]
Other members. Genes: GGD53_000420 (A0A7W6MCT0), GGD53_000299 (A0A7W6MDI9), GGD53_001128 (A0A7W6MEE9), GGD53_001919 (A0A7W6MFG9), GGD53_001358 (A0A7W6MG08), murJ (GGD53_003752, A0A7W6MIZ1), GGD53_003980 (A0A7W6MJF2), GGD53_000183 (A0A7W6Q808), GGD53_003609 (A0A7W6Q9A0), GGD53_001918 (A0A7W6Q9J7), GGD53_002820 (A0A7W6QA26), GGD53_004257 (A0A7W6QAQ5), GGD53_004585 (A0A7W6QBC4), GGD53_004822 (A0A7W6QBR9), GGD53_004911 (A0A7W6QBX1), GGD53_005438 (A0A7W6QCZ3), GGD53_006332 (A0A7W6QEK1), GGD53_006333 (A0A7W6QEK7), GGD53_005365 (A0A7W6VRX6), GGD53_006054 (A0A7W6VST3)
